1-deoxy-D-xylulose 5-phosphate biosynthesis in Terriglobus roseus

Class: Metabolic intermediate biosynthesis. Proteins placed by automatic annotation (unreviewed entries).

Sub-pathway: 1-deoxy-D-xylulose 5-phosphate from D-glyceraldehyde 3-phosphate and pyruvate
Step 1 of 1: 1-deoxy-D-xylulose-5-phosphate synthase (EC 2.2.1.7). Genes: dxs (SAMN05444167_2511, A0A1G7LEY4)
  D-glyceraldehyde 3-phosphate + pyruvate + H(+) = 1-deoxy-D-xylulose 5-phosphate + CO2 [RHEA:12605]
